Ethanolamine degradation in Ectopseudomonas chengduensis

Class: Amine and polyamine degradation. Proteins placed by automatic annotation (unreviewed entries).

Member: ethanolamine ammonia-lyase (EC 4.3.1.7). Genes: eutC (SAMN05216576_10362, A0A1G6LL67), eutB (SAMN05216576_10363, A0A1G6LMZ8)
  ethanolamine = acetaldehyde + NH4(+) [RHEA:15313]
